A KEGG organism pathway
Organism: Vibrio alginolyticus (Prokaryotes > Bacteria > other Gammaproteobacteria > Vibrio)
Projected from a reference pathway through KEGG orthologs, so not all of it need apply to this organism.

[Reactions]
  L-Tyrosine <=> 3-(4-Hydroxyphenyl)pyruvate. L-Tyrosine + 2-Oxoglutarate <=> 3-(4-Hydroxyphenyl)pyruvate + L-Glutamate (R00734, EC 2.6.1.1, 2.6.1.57, 2.6.1.9). Catalysed by aspartate aminotransferase: N646_4322; histidinol-phosphate aminotransferase: N646_0188; aromatic-amino-acid transaminase: N646_0981.
  Prephenate => 3-(4-Hydroxyphenyl)pyruvate. Prephenate + NAD+ <=> 3-(4-Hydroxyphenyl)pyruvate + CO2 + NADH + H+ (R01728, EC 1.3.1.12). Catalysed by chorismate mutase / prephenate dehydrogenase: N646_2700.

Name of this pathway: Novobiocin biosynthesis - Vibrio alginolyticus
KEGG pathway vag00401
Class: Metabolism > Biosynthesis of other secondary metabolites
